One subsystem of EMBL GEMs Morganella psychrotolerans GCSL P101, a genome-scale metabolic model of Morganella psychrotolerans GCSL P101: 7 reactions and 12 genes.
The model file names no subsystems; reactions are grouped by the subsystem or pathway that their identifiers have in BiGG, VMH, KEGG or MetaCyc, so a group may be only a fragment of its pathway.

reaction | equation | compartment | EC | gene rule | PMID
Glutaminase | L-Glutamine + H2O -> L-Glutamate + Ammonium | periplasm | 6.3.5.5 | ansA or ansB | -
Glutamine synthetase | ATP + L-Glutamate + Ammonium -> ADP + L-Glutamine + H+ + Phosphate | cytosol | 6.3.1.2 | glnA | -
Glutaminase | L-Glutamine + H2O -> L-Glutamate + Ammonium | cytosol | 6.3.5.5 | pabB or glsB or ansB or glsA | -
Glutamate Decarboxylase | L-Glutamate + H+ -> 4-Aminobutanoate + CO2 | cytosol | 4.1.1.15 | gad | -
Glutamate dehydrogenase  NAD | L-Glutamate + H2O + Nicotinamide adenine dinucleotide -> 2-Oxoglutarate + H+ + Nicotinamide adenine dinucleotide - reduced + Ammonium | cytosol | 1.4.1.4 | gdhA | -
Glutamate dehydrogenase (NADP) | L-Glutamate + H2O + Nicotinamide adenine dinucleotide phosphate <-> 2-Oxoglutarate + H+ + Nicotinamide adenine dinucleotide phosphate - reduced + Ammonium | cytosol | 1.4.1.4 | gdhA | -
Glutamate synthase (NADPH) | 2-Oxoglutarate + L-Glutamine + H+ + Nicotinamide adenine dinucleotide phosphate - reduced -> 2 L-Glutamate + Nicotinamide adenine dinucleotide phosphate | cytosol | 1.4.1.13 | (ABD043_RS12100 and gltB) or (ygfK and WP_067368500.1) | -

Genes: glnA, gad, gdhA, pabB, glsB, ansB, glsA, ansA, ABD043_RS12100, gltB, ygfK, WP_067368500.1

Subsystem: Glutamate metabolism